L-homocysteine biosynthesis in Oryza brachyantha

Class: Amino-acid biosynthesis. Proteins placed by automatic annotation (unreviewed entries).

Sub-pathway: L-homocysteine from S-adenosyl-L-homocysteine
Step 1 of 1: adenosylhomocysteinase (EC 3.13.2.1). Genes: OB11G19990 (J3N863)
  S-adenosyl-L-homocysteine + H2O = L-homocysteine + adenosine [RHEA:21708]
